D-alanine biosynthesis in Ancylomarina longa

Class: Amino-acid biosynthesis. Proteins placed by automatic annotation (unreviewed entries).

Sub-pathway: D-alanine from L-alanine
Step 1 of 1: alanine racemase (EC 5.1.1.1). Genes: DLK05_07895 (A0A434AVK7)
  L-alanine = D-alanine [RHEA:20249]
